One subsystem of EMBL GEMs Photobacterium galatheae S2753, a genome-scale metabolic model of Photobacterium galatheae S2753: 35 reactions and 31 genes.
The model file names no subsystems; reactions are grouped by the subsystem or pathway that their identifiers have in BiGG, VMH, KEGG or MetaCyc, so a group may be only a fragment of its pathway.

1. Acetaldehyde reversible transport
   Acetaldehyde [extracellular space] ⇌ Acetaldehyde [cytosol]
   Genes: none (spontaneous)

2. Adenine transport in via proton symport
   Adenine [extracellular space] + H+ [extracellular space] → Adenine [cytosol] + H+ [cytosol]
   Genes: WP_036754791.1

3. L alanine reversible transport via proton symport
   L-Alanine [extracellular space] + H+ [extracellular space] ⇌ L-Alanine [cytosol] + H+ [cytosol]
   Genes: WP_036747750.1 or WP_036752810.1 or WP_036755205.1

4. Alanine-Sodium symporter
   L-Alanine [extracellular space] + Sodium [extracellular space] → L-Alanine [cytosol] + Sodium [cytosol]
   Genes: WP_081819517.1

5. Benzoate transport (diffusion)
   Benzoate [extracellular space] ⇌ Benzoate [cytosol]
   Genes: none (spontaneous)

6. Choline transport via proton symport
   Choline [extracellular space] + H+ [extracellular space] ⇌ Choline [cytosol] + H+ [cytosol]
   Genes: WP_036747679.1 or WP_036756918.1

7. CO2 transporter via diffusion
   CO2 [extracellular space] ⇌ CO2 [cytosol]
   Genes: none (spontaneous)

8. Deoxyadenosine transport in via proton symport
   Deoxyadenosine [extracellular space] + H+ [extracellular space] → Deoxyadenosine [cytosol] + H+ [cytosol]
   Genes: WP_036751403.1

9. Deoxycytidine transport in via proton symport
   Deoxycytidine [extracellular space] + H+ [extracellular space] → Deoxycytidine [cytosol] + H+ [cytosol]
   Genes: WP_036751403.1

10. Deoxyuridine transport in via proton symport
   Deoxyuridine [extracellular space] + H+ [extracellular space] → Deoxyuridine [cytosol] + H+ [cytosol]
   Genes: WP_036751403.1

11. Formate transport via diffusion
   Formate [extracellular space] ⇌ Formate [cytosol]
   Genes: WP_036752190.1

12. D-glucose transport in via proton symport
   D-Glucose [extracellular space] + H+ [extracellular space] → D-Glucose [cytosol] + H+ [cytosol]
   Genes: WP_036748896.1

13. Glyceraldehyde facilitated diffusion
   D-Glyceraldehyde [extracellular space] ⇌ D-Glyceraldehyde [cytosol]
   Genes: WP_036754672.1

14. Glycerol transport via channel
   Glycerol [cytosol] ⇌ Glycerol [extracellular space]
   Genes: WP_036754672.1

15. Glycine reversible transport via proton symport
   Glycine [extracellular space] + H+ [extracellular space] ⇌ Glycine [cytosol] + H+ [cytosol]
   Genes: WP_036755205.1

16. Guanine reversible transport via proton symport
   Guanine [extracellular space] + H+ [extracellular space] → Guanine [cytosol] + H+ [cytosol]
   Genes: WP_036754791.1

17. H2O transport via diffusion
   H2O [extracellular space] ⇌ H2O [cytosol]
   Genes: WP_036754921.1 (can also be spontaneous)

18. H2St
   Hydrogen sulfide [extracellular space] ⇌ Hydrogen sulfide [cytosol]
   Genes: none (spontaneous)

19. Potassium reversible transport  via proton symport
   H+ [extracellular space] + Potassium [extracellular space] → H+ [cytosol] + Potassium [cytosol]
   Genes: WP_036748791.1 or WP_036751253.1 or WP_036752580.1

20. Lactose transport via proton symport
   H+ [extracellular space] + Lactose [extracellular space] ⇌ H+ [cytosol] + Lactose [cytosol]

21. Maltopentaose transport via ABC system
   ATP [cytosol] + H2O [cytosol] + Maltopentaose [extracellular space] → ADP [cytosol] + H+ [cytosol] + Maltopentaose [cytosol] + Phosphate [cytosol]
   Genes: WP_036751866.1 and WP_036751868.1 and WP_036751870.1 and WP_036751899.1 and WP_036754490.1

22. Maltotetraose transport via ABC system, EC 3.6.3
   ATP [cytosol] + H2O [cytosol] + Maltotetraose [extracellular space] → ADP [cytosol] + H+ [cytosol] + Maltotetraose [cytosol] + Phosphate [cytosol]
   Genes: WP_036751866.1 and WP_036751868.1 and WP_036751870.1 and WP_036751899.1 and WP_036754490.1

23. Sodium proton antiporter  HNA is 11
   Sodium [cytosol] + H+ [extracellular space] → H+ [cytosol] + Sodium [extracellular space]
   Genes: WP_036750838.1 or WP_036754532.1

24. Ammonia reversible transport
   Ammonium [extracellular space] ⇌ Ammonium [cytosol]
   Genes: WP_036749839.1 (can also be spontaneous)

25. O2 transport  diffusion
   O2 [extracellular space] ⇌ O2 [cytosol]
   Genes: none (spontaneous)

26. Phosphate reversible transport via symport
   H+ [extracellular space] + Phosphate [extracellular space] ⇌ H+ [cytosol] + Phosphate [cytosol]
   Genes: WP_036750028.1 or WP_036750859.1 or WP_036752082.1

27. Pantothenate sodium symporter
   Sodium [extracellular space] + (R)-Pantothenate [extracellular space] ⇌ Sodium [cytosol] + (R)-Pantothenate [cytosol]
   Genes: WP_036751296.1

28. L proline reversible transport via proton symport
   H+ [extracellular space] + L-Proline [extracellular space] ⇌ H+ [cytosol] + L-Proline [cytosol]
   Genes: WP_036756257.1

29. Na+/Proline-L symporter
   Sodium [extracellular space] + L-Proline [extracellular space] → Sodium [cytosol] + L-Proline [cytosol]
   Genes: WP_036756257.1

30. L-serine via sodium symport
   Sodium [extracellular space] + L-Serine [extracellular space] → Sodium [cytosol] + L-Serine [cytosol]
   Genes: WP_036757187.1

31. Spermidine transport out via proton antiport
   Spermidine [cytosol] + H+ [extracellular space] → H+ [cytosol] + Spermidine [extracellular space]
   Genes: WP_036756979.1

32. L-threonine  via sodium symport
   Sodium [extracellular space] + L-Threonine [extracellular space] → Sodium [cytosol] + L-Threonine [cytosol]
   Genes: WP_036757187.1

33. Uracil transport via facilated diffusion
   Uracil [extracellular space] ⇌ Uracil [cytosol]
   Genes: WP_036753140.1

34. Urea transport via facilitate diffusion
   Urea [extracellular space] ⇌ Urea [cytosol]
   Genes: WP_036754672.1

35. Uridine transport in via proton symport
   H+ [extracellular space] + Uridine [extracellular space] → H+ [cytosol] + Uridine [cytosol]
   Genes: WP_036751403.1

Genes: WP_036754791.1, WP_036747750.1, WP_036752810.1, WP_036755205.1, WP_081819517.1, WP_036747679.1, WP_036756918.1, WP_036751403.1, WP_036752190.1, WP_036748896.1, WP_036754672.1, WP_036754921.1, WP_036748791.1, WP_036751253.1, WP_036752580.1, WP_036751866.1, WP_036751868.1, WP_036751870.1, WP_036751899.1, WP_036754490.1, WP_036750838.1, WP_036754532.1, WP_036749839.1, WP_036750028.1, WP_036750859.1, WP_036752082.1, WP_036751296.1, WP_036756257.1, WP_036757187.1, WP_036756979.1, WP_036753140.1

Subsystem: Transport, extracellular